Organism: Capsella grandiflora
Source: PlantRegMap
Method: promoter motif matches that lie in conserved elements or pass the FunTFBS conservation filter

Targets with a functional binding site (FunTFBS) (39):
Cagra.0050s0047, Cagra.0056s0028, Cagra.0084s0004, Cagra.0084s0005, Cagra.0255s0016, Cagra.0683s0014, Cagra.0844s0040, Cagra.0844s0045, Cagra.0884s0014, Cagra.12117s0009, Cagra.1268s0013, Cagra.1372s0034, Cagra.14026s0004, Cagra.1504s0022, Cagra.15822s0013, Cagra.1626s0038, Cagra.1671s0030, Cagra.1696s0038, Cagra.2197s0014, Cagra.2197s0016, Cagra.2236s0045, Cagra.2374s0052, Cagra.23907s0015, Cagra.2848s0087, Cagra.2991s0055,
Cagra.3807s0047, Cagra.4237s0002, Cagra.4247s0010, Cagra.4739s0014, Cagra.5118s0027, Cagra.5341s0005, Cagra.6254s0001, Cagra.6254s0002, Cagra.6594s0021, Cagra.6594s0022, Cagra.6943s0002, Cagra.7053s0005, Cagra.8346s0003, Cagra.9228s0002

Targets with a motif in a conserved element (218):
Cagra.0084s0052, Cagra.1131s0004, Cagra.0799s0102, Cagra.2197s0026, Cagra.3528s0005, Cagra.5954s0021, Cagra.0925s0080, Cagra.0086s0016, Cagra.1569s0018, Cagra.0844s0006, Cagra.0268s0022, Cagra.2369s0003, Cagra.1742s0037, Cagra.4909s0043, Cagra.0664s0022, Cagra.7042s0001, Cagra.2350s0082, Cagra.18459s0006, Cagra.0686s0024, Cagra.2662s0010, Cagra.16778s0005, Cagra.2175s0010, Cagra.1085s0085, Cagra.0288s0007, Cagra.0050s0015,
Cagra.4093s0017, Cagra.0612s0062, Cagra.0381s0006, Cagra.3517s0057, Cagra.4082s0005, Cagra.2179s0036, Cagra.0026s0047, Cagra.0568s0003, Cagra.1695s0025, Cagra.1671s0299, Cagra.5120s0015, Cagra.1718s0017, Cagra.4091s0027, Cagra.1317s0076, Cagra.0914s0018, Cagra.1225s0081, Cagra.0535s0007, Cagra.0239s0079, Cagra.1671s0095, Cagra.3501s0037, Cagra.1226s0004, Cagra.0334s0020, Cagra.8415s0002, Cagra.1062s0001, Cagra.5742s0009,
Cagra.0342s0043, Cagra.2897s0005, Cagra.10221s0024, Cagra.0268s0021, Cagra.0068s0010, Cagra.1189s0035, Cagra.2204s0006, Cagra.1194s0030, Cagra.0402s0038, Cagra.0450s0019, Cagra.3325s0009, Cagra.7286s0010, Cagra.10427s0016, Cagra.2641s0018, Cagra.6777s0007, Cagra.0684s0027, Cagra.0568s0004, Cagra.0352s0034, Cagra.0342s0005, Cagra.1211s0001, Cagra.5575s0005, Cagra.1036s0023, Cagra.0568s0166, Cagra.1777s0002, Cagra.1961s0027,
Cagra.1655s0047, Cagra.1757s0009, Cagra.1013s0047, Cagra.2494s0003, Cagra.1968s0132, Cagra.2350s0046, Cagra.6652s0003, Cagra.1398s0043, Cagra.1742s0016, Cagra.1383s0048, Cagra.0534s0013, Cagra.13025s0008, Cagra.0839s0007, Cagra.0202s0042, Cagra.14303s0002, Cagra.1995s0006, Cagra.3501s0122, Cagra.3631s0015, Cagra.2310s0004, Cagra.0629s0007, Cagra.1232s0004, Cagra.7286s0003, Cagra.5249s0015, Cagra.1561s0053, Cagra.4153s0009,
Cagra.0568s0059, Cagra.2641s0017, Cagra.1671s0199, Cagra.2175s0006, Cagra.0542s0062, Cagra.4003s0047, Cagra.7094s0022, Cagra.5414s0022, Cagra.1671s0025, Cagra.24049s0001, Cagra.0255s0035, Cagra.6757s0004, Cagra.1336s0010, Cagra.5163s0011, Cagra.3501s0088, Cagra.0635s0025, Cagra.7309s0002, Cagra.2515s0034, Cagra.14571s0003, Cagra.2771s0004, Cagra.0824s0020, Cagra.7167s0003, Cagra.2564s0017, Cagra.0844s0005, Cagra.2337s0004,
Cagra.2471s0022, Cagra.1336s0023, Cagra.3517s0017, Cagra.2418s0018, Cagra.0716s0025, Cagra.0698s0020, Cagra.6011s0011, Cagra.3542s0011, Cagra.1504s0057, Cagra.0612s0093, Cagra.6254s0024, Cagra.25489s0010, Cagra.0698s0032, Cagra.2171s0014, Cagra.2418s0019, Cagra.0094s0023, Cagra.2098s0024, Cagra.0026s0012, Cagra.1968s0112, Cagra.7286s0011, Cagra.4395s0039, Cagra.0096s0066, Cagra.1725s0089, Cagra.3418s0008, Cagra.2098s0055,
Cagra.16778s0002, Cagra.3375s0007, Cagra.1131s0026, Cagra.0551s0003, Cagra.3501s0087, Cagra.6456s0007, Cagra.2383s0009, Cagra.0824s0036, Cagra.6066s0005, Cagra.1671s0387, Cagra.3631s0014, Cagra.8024s0008, Cagra.1961s0058, Cagra.0133s0057, Cagra.1390s0004, Cagra.1226s0092, Cagra.1968s0128, Cagra.1398s0046, Cagra.4395s0040, Cagra.2515s0033, Cagra.1961s0052, Cagra.0062s0028, Cagra.1508s0158, Cagra.0844s0046, Cagra.20893s0009,
Cagra.5070s0021, Cagra.2175s0021, Cagra.0736s0008, Cagra.2281s0034, Cagra.1707s0005, Cagra.0259s0007, Cagra.0402s0081, Cagra.1655s0004, Cagra.0645s0026, Cagra.2564s0018, Cagra.2197s0034, Cagra.0068s0011, Cagra.0316s0075, Cagra.0834s0011, Cagra.2494s0002, Cagra.0430s0062, Cagra.0736s0011, Cagra.16630s0002, Cagra.3527s0042, Cagra.0534s0014, Cagra.1262s0003, Cagra.2231s0002, Cagra.10957s0003, Cagra.2175s0007, Cagra.1361s0021,
Cagra.4290s0003, Cagra.4153s0010, Cagra.0612s0059, Cagra.0288s0006, Cagra.1626s0037, Cagra.10427s0038, Cagra.1671s0024, Cagra.0050s0016, Cagra.0050s0119, Cagra.9217s0011, Cagra.1383s0028, Cagra.0027s0011, Cagra.14571s0004, Cagra.1383s0019, Cagra.5961s0001, Cagra.21079s0002, Cagra.3356s0082, Cagra.23907s0012

Regulon: Cagra.0096s0029 targets
